Organism: Aspergillus cristatus. Proteins placed by automatic annotation (unreviewed entries).

Member: triose-phosphate isomerase (EC 5.3.1.1). Genes: SI65_08922 (A0A1E3B472), SI65_08058 (A0A1E3B6Y8)
  D-glyceraldehyde 3-phosphate = dihydroxyacetone phosphate [RHEA:18585]
Member: phosphoenolpyruvate carboxykinase (ATP) (EC 4.1.1.49). Genes: SI65_07180 (A0A1E3B963)
  oxaloacetate + ATP = phosphoenolpyruvate + ADP + CO2 [RHEA:18617]
Member: pyruvate carboxylase (EC 6.4.1.1). Genes: SI65_01776 (A0A1E3BUB0)
  hydrogencarbonate + pyruvate + ATP = oxaloacetate + ADP + phosphate + H(+) [RHEA:20844]

Pathway: gluconeogenesis (carbohydrate biosynthesis) in Aspergillus cristatus.
